Organism: Oryza rufipogon
Source: PlantRegMap
Method: promoter scan with the factor's binding motif, no further support

Genes with the motif in their promoter (1196):
ORUFI09G06580, ORUFI04G10450, ORUFI12G06450, ORUFI01G29150, EPlORUG00000003194, ORUFI01G19570, ORUFI12G20640, ORUFI01G42080, ORUFI07G17710, ORUFI07G27910, ORUFI12G12960, EPlORUG00000000218, ORUFI05G18760, ORUFI08G24540, ORUFI07G04320, ORUFI10G17200, ORUFI03G30790, ORUFI11G24190, ORUFI06G25390, ORUFI06G12800, ORUFI03G39610, ORUFI09G18550, ORUFI12G19340, ORUFI01G20580, ORUFI11G03970,
ORUFI01G26600, ORUFI11G13050, ORUFI11G01850, ORUFI01G07710, ORUFI01G37630, ORUFI01G46490, ORUFI09G21580, ORUFI03G05860, ORUFI04G31440, ORUFI09G09200, ORUFI01G16860, ORUFI10G05720, ORUFI07G24750, ORUFI02G03870, ORUFI09G04380, ORUFI06G08440, ORUFI09G05800, ORUFI02G39840, ORUFI01G04390, ORUFI06G14190, ORUFI11G03310, ORUFI11G16300, ORUFI11G04160, ORUFI03G32260, ORUFI06G17510,
EPlORUG00000002471, ORUFI03G16510, ORUFI03G29340, ORUFI01G07610, ORUFI04G07440, ORUFI02G30740, ORUFI11G01720, ORUFI05G27390, ORUFI02G20930, ORUFI09G05550, ORUFI03G11580, ORUFI02G30100, ORUFI12G17270, ORUFI01G19520, ORUFI01G44270, ORUFI11G03860, ORUFI12G16470, ORUFI04G17740, ORUFI01G40130, ORUFI03G14380, ORUFI06G09250, ORUFI06G21270, ORUFI07G04820, ORUFI12G10020, ORUFI03G05030,
EPlORUG00000002854, ORUFI01G48870, ORUFI10G16450, ORUFI11G06980, ORUFI06G08840, ORUFI03G38270, ORUFI01G23270, ORUFI02G04250, EPlORUG00000003069, ORUFI02G14480, EPlORUG00000001400, ORUFI07G02670, ORUFI03G38760, ORUFI06G21080, ORUFI07G20460, ORUFI09G12750, ORUFI08G03480, ORUFI12G14200, ORUFI09G09770, ORUFI03G11770, ORUFI02G23900, ORUFI04G06350, EPlORUG00000000557, ORUFI11G06190, ORUFI10G09030,
ORUFI02G13800, ORUFI11G07430, ORUFI07G01210, ORUFI01G15700, ORUFI12G21550, ORUFI03G41800, ORUFI08G05270, ORUFI11G19190, ORUFI06G26320, EPlORUG00000000155, ORUFI10G07270, ORUFI04G18040, ORUFI08G04780, ORUFI10G09770, ORUFI02G09500, ORUFI03G41750, ORUFI05G28060, ORUFI02G18120, ORUFI07G25600, EPlORUG00000000711, ORUFI04G14950, ORUFI07G14990, EPlORUG00000002627, ORUFI04G07520, ORUFI10G18290,
ORUFI02G10840, ORUFI12G14110, ORUFI09G16690, ORUFI03G18820, ORUFI08G03790, ORUFI08G08540, ORUFI05G03280, ORUFI03G19560, ORUFI12G07370, ORUFI12G10010, ORUFI06G12930, ORUFI02G05010, ORUFI08G12410, ORUFI10G03430, ORUFI04G20330, ORUFI11G14680, ORUFI11G12920, ORUFI12G19550, ORUFI05G08570, ORUFI05G11650, ORUFI01G17800, ORUFI02G27170, ORUFI05G29110, ORUFI11G01880, ORUFI01G05460,
ORUFI03G37370, ORUFI07G02200, ORUFI11G00430, ORUFI03G05890, ORUFI11G01310, ORUFI02G18130, ORUFI01G33090, ORUFI03G28890, EPlORUG00000000974, ORUFI08G01540, ORUFI10G16150, ORUFI07G14080, ORUFI01G01360, ORUFI06G29340, ORUFI05G25760, ORUFI05G05740, ORUFI12G05160, ORUFI07G16740, ORUFI05G01120, ORUFI12G10190, ORUFI07G26480, ORUFI08G16800, EPlORUG00000000532, ORUFI06G23640, EPlORUG00000000947,
ORUFI09G01060, ORUFI05G29700, ORUFI06G27630, ORUFI03G13540, ORUFI09G19630, ORUFI12G21340, ORUFI03G18710, ORUFI02G13520, ORUFI07G22410, ORUFI06G10560, ORUFI02G35040, ORUFI11G16280, ORUFI07G24040, ORUFI08G08720, ORUFI02G05790, ORUFI01G02900, ORUFI06G13930, ORUFI08G00350, ORUFI09G15630, ORUFI02G29670, ORUFI07G25170, ORUFI05G23990, ORUFI09G04760, ORUFI07G26300, ORUFI07G24600,
ORUFI05G25930, ORUFI10G21050, ORUFI06G05630, ORUFI02G17560, ORUFI05G00540, ORUFI01G48130, ORUFI09G08180, ORUFI07G25190, ORUFI01G29040, ORUFI08G10390, ORUFI01G17430, ORUFI11G06440, ORUFI04G03740, ORUFI07G10280, ORUFI11G02770, ORUFI03G20520, ORUFI02G24350, ORUFI11G23280, ORUFI06G29010, ORUFI06G21310, ORUFI03G42250, ORUFI01G15550, ORUFI06G23860, ORUFI05G15730, EPlORUG00000001649,
ORUFI07G03730, ORUFI11G16780, ORUFI02G20270, ORUFI08G02240, ORUFI07G28210, ORUFI09G03050, ORUFI07G08910, ORUFI02G10620, ORUFI10G12480, ORUFI01G47630, ORUFI12G09840, ORUFI05G21750, ORUFI06G13310, ORUFI07G11020, ORUFI02G36200, ORUFI03G43340, ORUFI03G27630, ORUFI05G09250, EPlORUG00000000336, ORUFI03G04330, ORUFI08G16740, ORUFI01G38410, ORUFI06G08070, ORUFI06G22810, ORUFI02G12050,
ORUFI04G09820, ORUFI08G07560, ORUFI11G20090, ORUFI02G20590, ORUFI01G48340, ORUFI06G28410, ORUFI08G01320, ORUFI07G11820, ORUFI08G13780, EPlORUG00000001626, EPlORUG00000000712, ORUFI06G21470, ORUFI03G18830, ORUFI09G21900, ORUFI08G01990, ORUFI10G05060, ORUFI11G23850, ORUFI04G09660, EPlORUG00000000798, ORUFI01G16240, ORUFI02G03960, ORUFI11G18460, ORUFI03G31540, ORUFI03G17470, ORUFI04G11660,
ORUFI12G20110, ORUFI06G19750, ORUFI05G24300, ORUFI09G00380, ORUFI05G28490, ORUFI07G00250, ORUFI06G14160, ORUFI08G20640, EPlORUG00000000250, ORUFI01G09960, ORUFI07G15400, ORUFI08G15720, ORUFI01G32000, ORUFI01G21110, ORUFI03G02710, ORUFI02G22730, EPlORUG00000000159, EPlORUG00000001067, ORUFI04G17850, ORUFI10G08200, ORUFI01G29680, ORUFI04G15890, ORUFI12G06390, ORUFI05G04740, ORUFI08G20080,
ORUFI08G04120, ORUFI09G02910, ORUFI03G13750, ORUFI08G13480, ORUFI04G07060, ORUFI02G13060, ORUFI02G38990, ORUFI02G06450, ORUFI04G14540, ORUFI03G40130, ORUFI05G12060, ORUFI02G10120, ORUFI02G33020, ORUFI02G11750, ORUFI06G24160, ORUFI11G25410, ORUFI05G02330, ORUFI03G20650, ORUFI02G01070, ORUFI03G38150, EPlORUG00000002818, EPlORUG00000002709, ORUFI09G06370, EPlORUG00000000844, ORUFI11G05730,
ORUFI10G07730, ORUFI03G42490, ORUFI05G30310, ORUFI02G15260, ORUFI08G05160, ORUFI08G01680, ORUFI01G27140, ORUFI11G06060, EPlORUG00000000498, ORUFI09G06290, ORUFI09G16920, ORUFI03G42280, ORUFI03G42450, ORUFI12G05780, ORUFI01G37780, ORUFI06G04980, ORUFI03G02760, ORUFI03G30980, ORUFI10G18910, EPlORUG00000002584, ORUFI01G38890, ORUFI03G30580, ORUFI02G39660, ORUFI02G38010, ORUFI11G04880,
ORUFI12G13510, ORUFI09G14170, ORUFI11G24480, ORUFI02G24050, EPlORUG00000003051, ORUFI04G02440, ORUFI01G22170, ORUFI06G29040, ORUFI02G12520, ORUFI04G00330, ORUFI09G18340, ORUFI02G03590, ORUFI06G19420, ORUFI04G23050, ORUFI10G01240, ORUFI02G08670, ORUFI01G23920, ORUFI10G07670, ORUFI03G14190, ORUFI02G32200, ORUFI05G23030, ORUFI04G09480, ORUFI01G00590, ORUFI03G01710, ORUFI11G07310,
ORUFI06G01390, ORUFI03G37680, ORUFI01G33580, ORUFI04G03090, ORUFI01G22610, ORUFI01G27260, ORUFI07G08180, EPlORUG00000001578, ORUFI03G36620, ORUFI07G19680, ORUFI02G33050, ORUFI10G16520, ORUFI02G06640, ORUFI01G26880, ORUFI09G21070, ORUFI10G09830, ORUFI01G32190, ORUFI08G15480, ORUFI06G24700, ORUFI03G36130, ORUFI11G07180, EPlORUG00000002607, ORUFI06G28190, ORUFI01G10890, ORUFI06G13160,
ORUFI01G45230, ORUFI04G31160, ORUFI01G14570, ORUFI03G38800, ORUFI07G26260, ORUFI03G41020, ORUFI04G17190, ORUFI07G07420, ORUFI12G16650, ORUFI01G24930, ORUFI08G12820, ORUFI03G07720, EPlORUG00000000583, ORUFI02G01040, ORUFI09G05780, ORUFI12G10390, ORUFI05G18230, ORUFI05G17400, ORUFI10G03220, ORUFI07G10410, ORUFI09G00910, ORUFI01G05400, ORUFI07G12600, ORUFI07G08500, ORUFI09G17060,
ORUFI03G29690, ORUFI07G10360, ORUFI11G08890, ORUFI02G05470, ORUFI05G12430, ORUFI09G17760, ORUFI10G04680, ORUFI04G20720, EPlORUG00000001530, ORUFI01G06810, ORUFI05G27990, ORUFI06G14880, ORUFI01G32550, ORUFI04G31910, ORUFI03G01760, ORUFI03G21620, ORUFI04G00050, ORUFI08G00360, ORUFI02G26570, ORUFI05G04770, ORUFI12G13760, ORUFI01G48720, ORUFI04G12230, ORUFI09G04800, ORUFI01G44740,
ORUFI11G17360, ORUFI12G15430, EPlORUG00000002759, ORUFI01G26940, ORUFI12G21800, ORUFI03G03250, ORUFI10G04380, ORUFI10G18380, ORUFI01G43090, ORUFI05G03500, ORUFI02G05420, ORUFI05G08040, ORUFI02G30070, ORUFI11G24110, ORUFI08G03760, ORUFI06G21720, ORUFI02G15030, ORUFI09G09750, ORUFI05G29890, ORUFI11G19170, ORUFI12G21130, ORUFI11G22490, ORUFI11G03020, ORUFI12G14540, ORUFI02G30630,
ORUFI08G17840, ORUFI07G13520, ORUFI05G29600, ORUFI01G38550, ORUFI07G19470, ORUFI07G22740, ORUFI03G40140, ORUFI11G10310, ORUFI05G12200, ORUFI07G22750, ORUFI05G02120, ORUFI03G16560, ORUFI12G16970, ORUFI12G07710, ORUFI06G12060, ORUFI02G36880, ORUFI12G13940, ORUFI08G26660, ORUFI10G01600, ORUFI02G26450, ORUFI08G03110, ORUFI01G11480, ORUFI05G06060, ORUFI12G15910, ORUFI09G12180,
ORUFI05G20840, ORUFI10G02110, ORUFI01G12290, ORUFI09G14990, ORUFI01G33820, ORUFI04G13090, ORUFI06G29960, ORUFI04G13460, EPlORUG00000003104, ORUFI02G24860, ORUFI09G17670, ORUFI04G21410, ORUFI03G04000, ORUFI10G19790, ORUFI01G45590, ORUFI08G16680, ORUFI05G26040, ORUFI02G33870, ORUFI06G03220, ORUFI01G15450, ORUFI12G01830, ORUFI01G47140, ORUFI09G03820, ORUFI02G13270, ORUFI06G22320,
ORUFI07G05710, ORUFI06G13200, ORUFI07G23220, ORUFI06G24640, ORUFI05G22410, EPlORUG00000002996, ORUFI01G22350, ORUFI08G15460, ORUFI04G10130, ORUFI03G16980, ORUFI11G05280, ORUFI02G02110, ORUFI11G09610, ORUFI12G17370, ORUFI03G37660, ORUFI09G05820, ORUFI06G00600, ORUFI06G28380, ORUFI09G11800, ORUFI01G13010, ORUFI05G22420, ORUFI10G19020, ORUFI03G06700, ORUFI01G24170, ORUFI10G01850,
ORUFI04G21150, ORUFI08G01010, ORUFI07G14060, ORUFI09G05230, ORUFI08G07770, ORUFI11G06260, ORUFI06G08980, EPlORUG00000002810, ORUFI01G41440, ORUFI01G14150, ORUFI07G13790, ORUFI06G00780, ORUFI04G30510, ORUFI04G18740, ORUFI04G04120, ORUFI02G22180, ORUFI09G06280, ORUFI01G14090, ORUFI02G07710, ORUFI06G26190, ORUFI02G05670, ORUFI03G10390, ORUFI11G17590, ORUFI09G04690, ORUFI04G13380,
ORUFI01G14730, ORUFI11G13960, ORUFI09G15770, ORUFI07G26690, ORUFI01G22890, ORUFI09G19220, ORUFI06G27600, ORUFI01G46420, ORUFI09G15390, ORUFI07G18430, ORUFI02G04640, ORUFI01G35340, ORUFI03G28880, ORUFI06G29700, ORUFI11G20790, ORUFI03G14010, ORUFI10G03710, ORUFI03G13740, ORUFI03G03750, ORUFI12G01660, ORUFI12G22100, ORUFI10G15580, ORUFI02G27500, ORUFI10G09380, EPlORUG00000001476,
ORUFI02G20550, ORUFI06G20060, ORUFI01G09130, ORUFI10G02600, ORUFI01G42530, ORUFI08G24680, ORUFI09G13910, ORUFI08G01450, ORUFI05G14600, ORUFI07G25120, ORUFI08G21640, ORUFI10G08100, ORUFI10G16730, ORUFI07G18110, ORUFI03G11140, ORUFI01G41150, ORUFI03G19750, ORUFI03G31620, ORUFI07G28190, ORUFI01G28410, ORUFI02G01600, ORUFI04G28320, ORUFI07G08090, ORUFI01G17380, ORUFI09G12800,
ORUFI03G25360, ORUFI01G11900, ORUFI08G10360, ORUFI02G02300, ORUFI12G00510, ORUFI11G09830, ORUFI06G20020, ORUFI08G15520, EPlORUG00000002926, ORUFI03G28080, ORUFI05G01290, ORUFI05G02580, ORUFI02G39830, ORUFI05G10610, ORUFI09G06950, ORUFI06G26770, ORUFI08G05390, ORUFI03G27710, ORUFI05G26150, ORUFI04G20090, ORUFI03G14850, ORUFI03G26910, ORUFI03G03980, ORUFI04G30090, ORUFI09G16050,
ORUFI06G27580, ORUFI02G04170, ORUFI04G04010, ORUFI09G20270, ORUFI01G06330, ORUFI09G02830, ORUFI03G25400, ORUFI05G09120, ORUFI10G19230, ORUFI01G05830, ORUFI06G04950, ORUFI12G19990, ORUFI03G20410, EPlORUG00000001358, ORUFI07G23510, ORUFI01G18800, ORUFI08G11820, ORUFI10G01750, ORUFI08G25290, ORUFI06G10160, ORUFI12G08860, ORUFI01G30290, EPlORUG00000001668, ORUFI06G26010, ORUFI01G23700,
ORUFI07G11110, ORUFI01G08820, ORUFI03G03240, ORUFI07G00270, ORUFI08G05010, ORUFI10G20010, ORUFI12G22340, ORUFI06G12540, ORUFI02G33030, ORUFI09G20850, ORUFI01G37300, ORUFI01G49280, ORUFI01G18220, ORUFI01G08680, ORUFI08G10510, ORUFI11G25400, ORUFI01G13510, ORUFI03G14890, ORUFI05G25010, ORUFI04G14130, ORUFI08G23220, ORUFI08G22380, ORUFI09G10650, ORUFI03G26230, ORUFI01G38360,
ORUFI01G15560, ORUFI12G21490, ORUFI06G23110, ORUFI05G26690, ORUFI01G36320, ORUFI12G14620, ORUFI09G14730, EPlORUG00000002752, ORUFI02G38760, ORUFI12G03670, ORUFI09G06620, ORUFI01G11110, ORUFI08G23920, ORUFI10G09670, ORUFI01G11060, ORUFI03G37380, ORUFI01G05530, ORUFI05G21760, ORUFI08G22220, ORUFI05G07700, ORUFI08G13330, ORUFI12G16820, ORUFI06G29150, ORUFI11G12090, EPlORUG00000001186,
ORUFI06G29260, ORUFI03G18790, ORUFI07G24440, ORUFI12G04660, ORUFI04G27590, ORUFI05G24830, EPlORUG00000002371, ORUFI04G16010, ORUFI02G05740, ORUFI04G19200, ORUFI01G12140, ORUFI11G06570, ORUFI05G29920, ORUFI10G05150, EPlORUG00000002964, ORUFI03G00880, ORUFI03G19180, ORUFI02G28290, ORUFI02G24280, ORUFI11G25660, ORUFI11G09070, ORUFI02G02630, ORUFI04G04850, ORUFI07G15370, ORUFI10G02200,
ORUFI12G06890, ORUFI01G29820, EPlORUG00000002511, ORUFI06G04690, ORUFI12G08050, ORUFI01G06530, ORUFI01G23910, ORUFI10G09410, ORUFI04G31270, ORUFI06G22120, ORUFI11G21670, EPlORUG00000002604, ORUFI10G20680, ORUFI06G17890, ORUFI05G16910, ORUFI09G13660, ORUFI04G29070, ORUFI02G10170, ORUFI10G15510, ORUFI07G12400, ORUFI04G15650, ORUFI02G12670, ORUFI11G03850, ORUFI06G15180, ORUFI02G36660,
EPlORUG00000001432, ORUFI01G23430, ORUFI02G29810, ORUFI01G23290, ORUFI01G13450, ORUFI08G24170, ORUFI06G20620, ORUFI07G04910, ORUFI02G28850, ORUFI02G24890, ORUFI06G05580, ORUFI12G07930, ORUFI10G14570, ORUFI01G41530, ORUFI01G26180, ORUFI12G11190, ORUFI01G23370, ORUFI07G14100, ORUFI11G12630, ORUFI04G10090, ORUFI05G09500, ORUFI03G41680, ORUFI01G18020, ORUFI04G21420, EPlORUG00000003039,
EPlORUG00000002411, ORUFI07G01040, ORUFI05G00740, ORUFI11G24530, ORUFI02G03200, ORUFI02G38370, ORUFI10G05050, ORUFI03G15440, ORUFI03G41370, ORUFI05G18140, ORUFI08G04660, ORUFI05G06820, ORUFI01G44020, ORUFI06G18010, ORUFI05G01320, ORUFI03G31960, ORUFI09G05050, ORUFI03G07680, ORUFI03G37670, ORUFI07G17600, ORUFI05G09860, ORUFI01G01300, ORUFI03G14580, ORUFI08G11630, ORUFI04G31880,
EPlORUG00000002547, ORUFI12G06100, EPlORUG00000000251, ORUFI03G02700, ORUFI04G29850, EPlORUG00000001763, ORUFI03G03000, ORUFI06G20890, EPlORUG00000000955, ORUFI04G13320, ORUFI01G40080, ORUFI03G41040, ORUFI01G31300, ORUFI02G01080, EPlORUG00000000113, ORUFI11G18220, ORUFI03G31110, ORUFI05G09110, ORUFI09G19420, ORUFI05G28800, ORUFI07G03740, ORUFI07G19400, ORUFI09G00710, ORUFI11G08410, ORUFI04G01490,
ORUFI09G19030, ORUFI03G23450, ORUFI05G03990, ORUFI02G06870, ORUFI02G38000, ORUFI02G08480, ORUFI02G22100, ORUFI03G35880, EPlORUG00000001648, ORUFI05G28140, EPlORUG00000000030, ORUFI12G14210, ORUFI10G10310, ORUFI11G03390, ORUFI12G14960, ORUFI04G25640, ORUFI04G05530, ORUFI08G12860, ORUFI01G16250, ORUFI05G02240, ORUFI09G14810, ORUFI09G07720, ORUFI02G23570, ORUFI07G25730, ORUFI07G21260,
ORUFI03G01100, ORUFI07G04590, ORUFI06G02800, ORUFI12G01850, ORUFI06G04960, ORUFI07G02790, ORUFI07G23170, ORUFI05G28100, ORUFI03G26280, ORUFI01G45340, EPlORUG00000000934, ORUFI12G09710, ORUFI02G17360, ORUFI12G14100, ORUFI10G10710, ORUFI04G09610, ORUFI03G10510, ORUFI12G20160, ORUFI05G12420, ORUFI04G21920, EPlORUG00000001446, ORUFI06G20880, ORUFI01G06520, ORUFI02G37770, ORUFI01G18730,
ORUFI08G04860, ORUFI01G16210, ORUFI06G00130, ORUFI12G18350, ORUFI02G27020, ORUFI04G30840, ORUFI06G29540, ORUFI11G20340, ORUFI12G05470, ORUFI11G23190, ORUFI07G19510, ORUFI06G08710, ORUFI10G13520, ORUFI03G02000, ORUFI12G08290, ORUFI07G20080, ORUFI03G36250, ORUFI01G27620, ORUFI09G20120, ORUFI05G29840, ORUFI05G03410, ORUFI06G23160, ORUFI04G28790, ORUFI12G14370, ORUFI01G13240,
ORUFI12G10690, ORUFI01G48260, ORUFI12G12360, ORUFI07G01490, ORUFI05G23410, ORUFI07G17760, ORUFI05G29160, ORUFI07G27710, ORUFI02G33330, ORUFI06G25440, ORUFI12G01070, ORUFI02G21810, ORUFI03G29520, ORUFI08G10520, EPlORUG00000000286, ORUFI07G10640, ORUFI02G23620, ORUFI05G16090, ORUFI01G21180, EPlORUG00000000292, ORUFI04G26080, ORUFI06G25970, ORUFI06G02940, ORUFI03G05060, ORUFI12G14360,
ORUFI07G14900, ORUFI10G09360, ORUFI03G41130, ORUFI07G28130, ORUFI10G13230, ORUFI01G23750, ORUFI06G08480, ORUFI06G05060, ORUFI02G21700, ORUFI01G42300, ORUFI02G29700, ORUFI04G09560, ORUFI01G21660, ORUFI01G21530, ORUFI11G22970, ORUFI12G17160, ORUFI02G26930, ORUFI04G29400, ORUFI08G05540, ORUFI03G30160, EPlORUG00000000424, ORUFI09G18630, ORUFI06G25460, ORUFI09G11700, ORUFI06G11420,
ORUFI05G23040, ORUFI02G27830, ORUFI06G07010, ORUFI07G21880, ORUFI06G25600, ORUFI03G32870, ORUFI05G29670, ORUFI03G28200, ORUFI07G00920, ORUFI01G08830, ORUFI01G40120, ORUFI12G10850, ORUFI03G24290, ORUFI08G15660, ORUFI07G06660, ORUFI04G11790, ORUFI10G07880, EPlORUG00000002982, ORUFI01G43770, ORUFI01G06210, ORUFI03G41000, EPlORUG00000000214, ORUFI04G28980, ORUFI09G10590, ORUFI07G12860,
ORUFI06G08900, EPlORUG00000003162, ORUFI05G14160, ORUFI01G17210, ORUFI04G05880, ORUFI01G15190, ORUFI07G12820, ORUFI04G15220, ORUFI03G21110, ORUFI10G03730, ORUFI07G14510, ORUFI10G19010, ORUFI04G17200, ORUFI04G05480, EPlORUG00000000490, ORUFI03G32330, ORUFI01G16230, ORUFI06G16650, ORUFI05G08820, ORUFI04G12200, ORUFI06G18600, ORUFI12G02500, ORUFI02G02720, ORUFI06G21530, ORUFI11G12470,
ORUFI04G31980, ORUFI01G07470, ORUFI05G04680, ORUFI05G20790, ORUFI09G03360, ORUFI05G28000, ORUFI05G18400, ORUFI02G36340, ORUFI02G31260, ORUFI05G04380, ORUFI04G07620, ORUFI06G16350, ORUFI09G07320, ORUFI06G28490, ORUFI01G10470, ORUFI12G03770, ORUFI02G10810, ORUFI02G21060, ORUFI06G24070, ORUFI07G19220, ORUFI04G04030, ORUFI06G12580, ORUFI02G05620, ORUFI12G11690, ORUFI01G34770,
ORUFI11G24390, ORUFI03G18440, ORUFI06G28810, ORUFI01G46030, ORUFI03G33680, ORUFI03G12350, ORUFI05G17820, ORUFI03G26550, ORUFI03G20490, ORUFI09G11880, ORUFI04G06990, ORUFI06G11210, ORUFI07G03940, ORUFI01G21160, ORUFI01G42770, ORUFI02G07130, ORUFI03G21530, EPlORUG00000002829, ORUFI05G13910, ORUFI07G22560, ORUFI01G19550, ORUFI03G36040, ORUFI02G20100, ORUFI02G35560, ORUFI09G04340,
ORUFI02G25320, ORUFI05G26900, ORUFI10G02030, ORUFI09G04880, ORUFI10G07290, EPlORUG00000002466, ORUFI04G01590, ORUFI03G11930, ORUFI06G22700, EPlORUG00000002754, ORUFI12G18610, ORUFI12G02240, ORUFI06G17680, ORUFI04G31420, ORUFI01G37020, ORUFI12G01700, ORUFI04G15150, ORUFI12G06220, ORUFI07G05670, ORUFI06G09760, ORUFI06G08000, ORUFI01G30530, ORUFI03G09690, ORUFI03G32700, ORUFI06G23800,
ORUFI10G21030, EPlORUG00000002649, ORUFI10G16410, ORUFI01G14790, ORUFI02G11490, ORUFI04G27180, ORUFI09G02190, ORUFI04G13560, ORUFI02G06490, ORUFI04G00010, ORUFI07G15230, ORUFI05G05480, ORUFI05G03910, ORUFI02G20540, ORUFI04G18120, ORUFI07G01050, ORUFI01G23850, ORUFI01G42400, ORUFI06G04930, ORUFI03G15370, ORUFI04G13990, ORUFI02G09850, ORUFI03G19890, ORUFI04G22720, ORUFI05G28930,
ORUFI02G06510, ORUFI07G10050, ORUFI05G06950, EPlORUG00000000235, ORUFI04G14160, ORUFI02G27530, ORUFI05G20930, ORUFI05G05010, ORUFI09G12370, ORUFI08G01830, ORUFI10G00200, ORUFI06G00700, ORUFI03G31970, ORUFI05G03270, ORUFI03G39540, ORUFI08G16470, ORUFI04G18960, EPlORUG00000002867, ORUFI03G13830, ORUFI07G17980, ORUFI06G11900, ORUFI12G22040, ORUFI01G42840, ORUFI07G19950, ORUFI08G08770,
ORUFI03G03820, ORUFI03G25650, ORUFI05G13400, ORUFI05G00880, ORUFI05G06680, ORUFI10G20820, ORUFI07G16700, ORUFI08G11590, ORUFI08G15920, ORUFI09G09760, ORUFI06G29940, ORUFI07G26420, ORUFI03G24570, ORUFI03G00320, ORUFI12G00800, ORUFI03G14700, ORUFI12G10950, ORUFI07G01260, ORUFI09G07550, ORUFI03G33050, ORUFI04G02640, ORUFI01G15490, ORUFI04G17550, ORUFI10G15430, ORUFI04G26950,
ORUFI07G05630, ORUFI06G16270, ORUFI03G08790, ORUFI07G17560, ORUFI03G01780, ORUFI05G00500, ORUFI04G18150, ORUFI05G08060, ORUFI03G04940, ORUFI12G12910, ORUFI09G15110, EPlORUG00000003196, ORUFI08G16750, ORUFI02G13760, ORUFI07G19240, ORUFI06G05070, ORUFI04G31750, ORUFI02G39340, ORUFI09G21160, ORUFI01G13920, ORUFI06G01680

Regulon: ORUFI09G20760 targets
